UMP biosynthesis via salvage pathway in Vibrio xiamenensis

Class: Pyrimidine metabolism. Proteins placed by automatic annotation (unreviewed entries).

Sub-pathway: UMP from uridine
Step 1 of 1: uridine/cytidine kinase (EC 2.7.1.48). Genes: udk (SAMN04488136_12916, A0A1G8F8A1)
  uridine + ATP = UMP + ADP + H(+) [RHEA:16825]
  cytidine + ATP = CMP + ADP + H(+) [RHEA:24674]

Sub-pathway: uracil from uridine (phosphorylase route)
Step 1 of 1: uridine phosphorylase (EC 2.4.2.3); pyrimidine-nucleoside phosphorylase (EC 2.4.2.2). Genes: SAMN04488136_12912 (A0A1G8F8A5)
  uridine + phosphate = alpha-D-ribose 1-phosphate + uracil [RHEA:24388]

Sub-pathway: UMP from uracil
Step 1 of 1: uracil phosphoribosyltransferase (EC 2.4.2.9). Genes: upp (SAMN04488136_101266, A0A1G7WBL0)
  UMP + diphosphate = 5-phospho-alpha-D-ribose 1-diphosphate + uracil [RHEA:13017]
